Adenosylcobalamin biosynthesis in Humisphaera borealis

Class: Cofactor biosynthesis. Proteins placed by automatic annotation (unreviewed entries).

Sub-pathway: adenosylcobalamin from cob(II)yrinate a,c-diamide
Step 2 of 7: corrinoid adenosyltransferase (EC 2.5.1.17). Genes: IPV69_11580 (A0A7M2X2H1)
  2 cob(II)alamin + reduced [electron-transfer flavoprotein] + 2 ATP = 2 adenosylcob(III)alamin + 2 triphosphate + oxidized [electron-transfer flavoprotein] + 3 H(+) [RHEA:28671]
  2 cob(II)yrinate a,c diamide + reduced [electron-transfer flavoprotein] + 2 ATP = 2 adenosylcob(III)yrinate a,c-diamide + 2 triphosphate + oxidized [electron-transfer flavoprotein] + 3 H(+) [RHEA:11528]
